MapMan bin: Protein biosynthesis > organelle machinery > mitochondrial ribosome > large ribosomal subunit proteome > component mtRPL5
Species: Utricularia gibba
Database: MapMan bin assignment (PLAZA 5.0)
Identifier: 17.7.1.1.6
Parent bin: Protein biosynthesis > organelle machinery > mitochondrial ribosome > large ribosomal subunit proteome

Genes assigned to this bin (1):
- unitig_87.g28031
